Organism: Methylobacillus rhizosphaerae. Proteins placed by automatic annotation (unreviewed entries).

Sub-pathway: L-serine from 3-phospho-D-glycerate
Step 1 of 3: phosphoglycerate dehydrogenase (EC 1.1.1.95); 2-oxoglutarate reductase (EC 1.1.1.399). Genes: SAMN05192560_1865 (A0A239AGE0)
  (2R)-3-phosphoglycerate + NAD(+) = 3-phosphooxypyruvate + NADH + H(+) [RHEA:12641]
  (R)-2-hydroxyglutarate + NAD(+) = 2-oxoglutarate + NADH + H(+) [RHEA:49612]
Step 2 of 3: phosphoserine transaminase (EC 2.6.1.52). Genes: serC (SAMN05192560_0617, A0A238YHS6)
  O-phospho-L-serine + 2-oxoglutarate = 3-phosphooxypyruvate + L-glutamate [RHEA:14329]
  4-(phosphooxy)-L-threonine + 2-oxoglutarate = (R)-3-hydroxy-2-oxo-4-phosphooxybutanoate + L-glutamate [RHEA:16573]
Step 3 of 3: phosphoserine phosphatase (EC 3.1.3.3). Genes: SAMN05192560_2056 (A0A239APE8)
  O-phospho-L-serine + H2O = L-serine + phosphate [RHEA:21208]
  O-phospho-D-serine + H2O = D-serine + phosphate [RHEA:24873]

Pathway: L-serine biosynthesis (amino-acid biosynthesis) in Methylobacillus rhizosphaerae.
